Clusters of the STRING functional association network
Organism: Brevibacillus laterosporus DSM 25

Resolvase, N-terminal catalytic domain, and Resolvase, N terminal domain: GCA_000374385_01614, C4A76_09770, GCA_000374385_02100, C4A76_01580, C4A76_24355
Pfam phage integrase family, and Helix-turn-helix XRE-family like proteins: GCA_000374385_03533, GCA_000374385_03683, GCA_000374385_04096, GCA_000374385_04097, GCA_000374385_04098, C4A76_20985, GCA_000374385_04373, GCA_000374385_04392, C4A76_07840, C4A76_17050, GCA_000374385_04734, C4A76_07645
Mixed, incl. Pfam phage integrase family, and Helix-turn-helix domain: GCA_000374385_03533, GCA_000374385_03683, GCA_000374385_04096, GCA_000374385_04097, GCA_000374385_04098, GCA_000374385_04392, C4A76_07645
Cro/C1-type helix-turn-helix domain: GCA_000374385_04778, C4A76_07725, GCA_000374385_04780, C4A76_07720, C4A76_07715, C4A76_07710
Mixed, incl. Quorum sensing, and LytTr DNA-binding domain: GCA_000374385_03684, GCA_000374385_03685, GCA_000374385_03686, GCA_000374385_03688, GCA_000374385_03689, GCA_000374385_03690
Mixed, incl. Helix-turn-helix domain, and Pfam phage integrase family: GCA_000374385_04087, GCA_000374385_04088, GCA_000374385_04089, GCA_000374385_04090, GCA_000374385_04091, GCA_000374385_04092
Mostly uncharacterized, incl. Primosome complex, and HNH nucleases: GCA_000374385_03660, GCA_000374385_03661, GCA_000374385_03662, GCA_000374385_03663, C4A76_14845, GCA_000374385_03665, GCA_000374385_03666, GCA_000374385_03667, GCA_000374385_03668, C4A76_14830, GCA_000374385_03670, GCA_000374385_03671, GCA_000374385_03672, GCA_000374385_03673, C4A76_14795, GCA_000374385_03675, C4A76_14790, GCA_000374385_03677, GCA_000374385_03678, GCA_000374385_03679, GCA_000374385_03680, GCA_000374385_03681, GCA_000374385_04408, GCA_000374385_04409, GCA_000374385_04410
Mostly uncharacterized, incl. Primosome complex, and HNH nucleases: GCA_000374385_03660, GCA_000374385_03661, GCA_000374385_03662, GCA_000374385_03663, C4A76_14845, GCA_000374385_03665, GCA_000374385_03666, GCA_000374385_03667, GCA_000374385_03668, C4A76_14830, GCA_000374385_03670, GCA_000374385_03671, GCA_000374385_03672, GCA_000374385_03673, C4A76_14795, GCA_000374385_03675, C4A76_14790, GCA_000374385_03677, GCA_000374385_03678, GCA_000374385_03679
Mixed, incl. Primosome complex, and HNH nucleases: GCA_000374385_03661, GCA_000374385_03662, GCA_000374385_03663, C4A76_14845, GCA_000374385_03665, GCA_000374385_03666, GCA_000374385_03667, GCA_000374385_03668, C4A76_14830, GCA_000374385_03670, GCA_000374385_03671, GCA_000374385_03672, GCA_000374385_03673, C4A76_14795
Mixed, incl. Primosome complex: GCA_000374385_03663, C4A76_14845, GCA_000374385_03665, GCA_000374385_03666, GCA_000374385_03667, GCA_000374385_03668
Mixed, incl. Exonuclease activity, and protein-DNA complex: GCA_000374385_03670, GCA_000374385_03671, GCA_000374385_03672, GCA_000374385_03673, C4A76_14795
Mixed, incl. Helix-turn-helix XRE-family like proteins: GCA_000374385_03675, C4A76_14790, GCA_000374385_03677, GCA_000374385_03678, GCA_000374385_03679
Mostly uncharacterized, incl. Helix-turn-helix XRE-family like proteins, and Citrate transporter: GCA_000374385_00245, GCA_000374385_00246, C4A76_03155, C4A76_03150, C4A76_03145, C4A76_03140, C4A76_03135, C4A76_03130, C4A76_03125, C4A76_03120, GCA_000374385_01051, GCA_000374385_01052, GCA_000374385_01053, C4A76_18020, C4A76_20460, C4A76_20465, C4A76_20470, C4A76_20475, C4A76_22900, C4A76_22895, C4A76_22890, GCA_000374385_03682, C4A76_08135, C4A76_08125, C4A76_08120, C4A76_05685
Mostly uncharacterized, incl. Citrate transporter, and Gluconate transporter: GCA_000374385_00245, GCA_000374385_00246, C4A76_03155, C4A76_03150, C4A76_03145, C4A76_03140, C4A76_03135, C4A76_03130, C4A76_03125, C4A76_03120, GCA_000374385_01051, GCA_000374385_01052, GCA_000374385_01053, C4A76_18020, C4A76_20460, C4A76_20465, C4A76_20470, C4A76_20475
Mostly uncharacterized, incl. selenocysteinyl-tRNA(Sec) biosynthetic process, and Amidohydrolase family: C4A76_03155, C4A76_03150, C4A76_03145, C4A76_03140, C4A76_03135, C4A76_03130, C4A76_03125, C4A76_03120, GCA_000374385_01051, GCA_000374385_01052, GCA_000374385_01053, C4A76_18020
Mixed, incl. selenocysteinyl-tRNA(Sec) biosynthetic process, and Amidohydrolase family: C4A76_03155, C4A76_03135, C4A76_03130, C4A76_03125, C4A76_03120
Mixed, incl. Helix-turn-helix XRE-family like proteins: C4A76_22900, C4A76_22895, C4A76_22890, GCA_000374385_03682, C4A76_08135, C4A76_08125, C4A76_08120, C4A76_05685
Bacterial microcompartment, and Amine transport: C4A76_11305, eutP, eutA, eutB, eutC, C4A76_11280, C4A76_11275, eutM, C4A76_11255, C4A76_11250, C4A76_11245, C4A76_11240, C4A76_12400, eutP-2, C4A76_12390, C4A76_12385, C4A76_12380, C4A76_12375, eutC-2, C4A76_12365, C4A76_12360, pduA, C4A76_12345, C4A76_12335, C4A76_12330, C4A76_12325, eutH, C4A76_12315
Bacterial microcompartment, and Amine transport: C4A76_12400, eutP-2, C4A76_12390, C4A76_12385, C4A76_12380, C4A76_12375, eutC-2, C4A76_12365, C4A76_12360, pduA, C4A76_12345, C4A76_12335, C4A76_12330, C4A76_12325, eutH, C4A76_12315
Ethanolamine metabolic process, and Amine transport: C4A76_12380, C4A76_12375, eutC-2, C4A76_12365, C4A76_12345, C4A76_12335, eutH, C4A76_12315
Sulfate transport, and Sulfate assimilation: C4A76_21630, sat, cysH, C4A76_05130, cysA, cysW, cysT, C4A76_08745, C4A76_08740, C4A76_24135, C4A76_16475
Sulfate assimilation, and Flavodoxin: C4A76_21630, sat, cysH, C4A76_05130, C4A76_24135, C4A76_16475
Bacterial microcompartment, and Amine transport: C4A76_11305, eutP, eutA, eutB, eutC, C4A76_11280, C4A76_11275, eutM, C4A76_11255, C4A76_11250, C4A76_11245, C4A76_11240
Ethanolamine catabolic process, and Ethanolamine ammonia-lyase heavy chain: C4A76_11305, eutP, eutA, eutB, eutC, C4A76_11280
Mixed, incl. ABC transporter substrate-binding protein PnrA-like, and ABC transporter, permease: C4A76_04145, C4A76_17295, C4A76_17290, C4A76_17285, C4A76_17280, GCA_000374385_03391, GCA_000374385_03392, C4A76_01555, C4A76_01560, GCA_000374385_03395, GCA_000374385_03396, C4A76_01565, C4A76_03305, C4A76_03300
ABC transporter substrate-binding protein PnrA-like, and ABC transporter, permease: C4A76_04145, C4A76_17295, C4A76_17290, C4A76_17285, C4A76_17280
Mixed, incl. Lipoprotein localisation LolA/LolB/LppX: C4A76_01555, C4A76_01560, GCA_000374385_03395, GCA_000374385_03396, C4A76_01565
Mostly uncharacterized, incl. Metallopeptidase, catalytic domain superfamily, and Chromatin remodeling: GCA_000374385_01979, GCA_000374385_01980, GCA_000374385_01981, GCA_000374385_01982, GCA_000374385_01983, GCA_000374385_01984, GCA_000374385_01985, GCA_000374385_01986, GCA_000374385_01987, GCA_000374385_01988, GCA_000374385_01989, GCA_000374385_01990, GCA_000374385_01991, GCA_000374385_01992, GCA_000374385_01993, GCA_000374385_01994, GCA_000374385_01995, GCA_000374385_01996, GCA_000374385_01997, GCA_000374385_01998, GCA_000374385_01999, GCA_000374385_02000, GCA_000374385_02001, C4A76_12260, C4A76_12255, GCA_000374385_02009, GCA_000374385_02010, GCA_000374385_02011, GCA_000374385_02012
Uncharacterized: GCA_000374385_01979, GCA_000374385_01980, GCA_000374385_01981, GCA_000374385_01982, GCA_000374385_01983, GCA_000374385_01984, GCA_000374385_01985, GCA_000374385_01986, GCA_000374385_01987, GCA_000374385_01988, GCA_000374385_01989, GCA_000374385_01990, GCA_000374385_01991, GCA_000374385_01992, GCA_000374385_01993, GCA_000374385_01994, GCA_000374385_01995, GCA_000374385_01996, GCA_000374385_01997, GCA_000374385_01998, GCA_000374385_01999, GCA_000374385_02000, GCA_000374385_02001
Mostly uncharacterized, incl. Chromatin remodeling: GCA_000374385_01979, GCA_000374385_01980, GCA_000374385_01981, GCA_000374385_01982, GCA_000374385_01983, GCA_000374385_01984, GCA_000374385_01985, GCA_000374385_01986, GCA_000374385_01987, GCA_000374385_01988, GCA_000374385_01989, GCA_000374385_01990
Mixed, incl. Chromatin remodeling: GCA_000374385_01981, GCA_000374385_01982, GCA_000374385_01983, GCA_000374385_01984, GCA_000374385_01985
Uncharacterized: GCA_000374385_01986, GCA_000374385_01987, GCA_000374385_01988, GCA_000374385_01989, GCA_000374385_01990
Uncharacterized: GCA_000374385_01991, GCA_000374385_01992, GCA_000374385_01993, GCA_000374385_01994, GCA_000374385_01995, GCA_000374385_01996, GCA_000374385_01997, GCA_000374385_01998, GCA_000374385_01999, GCA_000374385_02000, GCA_000374385_02001
Uncharacterized: GCA_000374385_01996, GCA_000374385_01997, GCA_000374385_01998, GCA_000374385_01999, GCA_000374385_02000, GCA_000374385_02001
Uncharacterized: GCA_000374385_01991, GCA_000374385_01992, GCA_000374385_01993, GCA_000374385_01994, GCA_000374385_01995
Mixed, incl. Metallopeptidase, catalytic domain superfamily, and Helix-turn-helix XRE-family like proteins: C4A76_12260, C4A76_12255, GCA_000374385_02009, GCA_000374385_02010, GCA_000374385_02011, GCA_000374385_02012
Sulfate transport: cysA, cysW, cysT, C4A76_08745, C4A76_08740
Mixed, incl. Transglycosylase SLT domain 1: C4A76_00115, C4A76_00110, C4A76_00105, C4A76_00100, C4A76_00095
Mixed, incl. EamA domain: C4A76_17870, rarD, GCA_000374385_02321, GCA_000374385_02322, GCA_000374385_02323
ABC transporter substrate binding protein, and ABC transporter, lipoprotein release, LolD-like: C4A76_12760, C4A76_12765, C4A76_12770, GCA_000374385_00974, C4A76_04255, C4A76_04250
